A KEGG organism pathway
Organism: Phodopus roborovskii (desert hamster) (Eukaryotes > Animals > Mammals > Rodents)
Projected from a reference pathway through KEGG orthologs, so not all of it need apply to this organism.

Interactions and regulation (reference wiring, genes placed by orthology)
  Key: -> activation, -| inhibition, => induced expression, =| repressed expression, --- binding, -+- dissociation, ..> indirect effect, -/- lost interaction, ... state change.
  Tnfrsf1a -> Fadd
  Fadd -> Casp8
  Casp8 -> Casp7
  Bid group (Bid, Bcl2l11, Pmaip1, Bbc3) -| Bcl2/Bcl2l1
  Bcl2/Bcl2l1 -| Bax; Bak1
  Diablo -| Xiap/Birc5/127232873 [BIRC2_3]
  Xiap/Birc5/127232873 [BIRC2_3] -| Casp9; Casp7; Casp3
  Casp9 -> Casp7; Casp3
  Htra2 -| Xiap/Birc5/127232873 [BIRC2_3]
  Septin4 -| Xiap/Birc5/127232873 [BIRC2_3]
  127222385 [CYC] group (127222385 [CYC], 127231040 [CYC], 127231460 [CYC], 127235691 [CYC]) -> Apaf1
  Apaf1 -> Casp9
  Mapk9/Mapk10/Mapk8 -> Apaf1 (indirect effect)
  Birc7 -| Casp7
  Ngfr -> Fadd
  Bcl2l1 -| Bak1

Genes
  Apaf1 (127237866): apoptotic protease-activating factor [K02084]
  Bax (127213848): apoptosis regulator BAX isoform X1 [K02159]
  Bcl2 (127236284): apoptosis regulator Bcl-2 [K02161]
  Casp3 (127220536): caspase-3 [K02187; EC 3.4.22.56]
  Fadd (127228595): FAS-associated death domain protein [K02373]
  Bok (127226731): Bcl-2-related ovarian killer protein [K02561]
  Ngfr (127238526): tumor necrosis factor receptor superfamily member 16 [K02583]
  Tnfrsf1a (127213032): tumor necrosis factor receptor superfamily member 1A [K03158]
  Casp7 (127233391): caspase-7 [K04397; EC 3.4.22.60]
  Casp8 (127226337): caspase-8 [K04398; EC 3.4.22.61]
  Casp9 (127213328): caspase-9 [K04399; EC 3.4.22.62]
  Mapk9 (127219360): mitogen-activated protein kinase 9 isoform X1 [K04440; EC 2.7.11.24]
  Mapk10 (127232178): mitogen-activated protein kinase 10 isoform X1 [K04440; EC 2.7.11.24]
  Mapk8 (127235390): mitogen-activated protein kinase 8 isoform X1 [K04440; EC 2.7.11.24]
  Bcl2l1 (127228545): Bcl-2-like 1 (apoptosis regulator Bcl-X) [K04570]
  Xiap (127218100): E3 ubiquitin-protein ligase XIAP [K04725; EC 2.3.2.27]
  Bid (127236186): BH3-interacting domain death agonist [K04726]
  Becn1 (127216630): beclin-1 isoform X1 [K08334]
  Htra2 (127235774): serine protease HTRA2, mitochondrial [K08669; EC 3.4.21.108]
  Birc5 (127219827): baculoviral IAP repeat-containing protein 5 [K08731]
  127222385: cytochrome c, testis-specific [K08738]
  127231040: cytochrome c, somatic-like [K08738]
  127231460: cytochrome c, somatic-like [K08738]
  127235691: cytochrome c, somatic [K08738]
  Pmaip1 (127234185): phorbol-12-myristate-13-acetate-induced protein 1 [K10131]
  Bbc3 (127238352): Bcl-2-binding component 3 [K10132]
  Diablo (127216094): diablo [K10522]
  Birc6 (127220133): baculoviral IAP repeat-containing protein 6 isoform X1 [K10586; EC 2.3.2.23]
  Bak1 (127224244): bcl-2 homologous antagonist/killer isoform X1 [K14021]
  127232873: baculoviral IAP repeat-containing protein 2 isoform X1 [K16060]
  Birc7 (127222534): baculoviral IAP repeat-containing protein 7/8 [K16061]
  Bcl2l11 (127221472): Bcl-2-like protein 11 [K16341]
  Septin4 (127226316): septin 4 [K16943]

The pathway described above: Apoptosis - multiple species - Phodopus roborovskii (desert hamster)
KEGG pathway prob04215
Class: Cellular Processes > Cell growth and death

Apoptosis is an evolutionarily conserved process used by multicellular organisms to developmentally regulate cell number or to eliminate cells that are potentially detrimental to the organism. The major players are caspases, caspase inhibitors, members of the Bcl-2 family of pro- and anti-apoptotic proteins and adaptors of the Ced-4/APAF-1 type. Mammals, by comparison with Caenorhabditis and Drosophila, exhibit highly complex extrinsic and intrinsic pathways for apoptosis induction. However, recent analyses of whole genome sequences from cnidarians (e.g. Hydra) suggest that the caspase and Bcl-2 families were already highly complex in cnidarians and that Caenorhabditis and Drosophila lost many of the genes involved in apoptosis.
